# Protein modification > glycosylation > N-linked glycosylation > complex N-glycan maturation > alpha-1,4-fucosyltransferase

Organism: Marchantia polymorpha
Source: MapMan bin assignment (PLAZA 5.0)

Genes assigned to this bin (1):
- Mapoly0001s0410

Identifier: 18.1.1.6.10
Parent bin: Protein modification > glycosylation > N-linked glycosylation > complex N-glycan maturation
